Organism: Microbacterium thalassium. Proteins placed by automatic annotation (unreviewed entries).

Sub-pathway: (S)-malate from isocitrate
Step 2 of 2: malate synthase (EC 2.3.3.9). Genes: HD594_003194 (A0A7X0KW32)
  glyoxylate + acetyl-CoA + H2O = (S)-malate + CoA + H(+) [RHEA:18181]

Pathway: glyoxylate cycle (carbohydrate metabolism) in Microbacterium thalassium.
